BC1L6
Organism: Oryza sativa Japonica Group
Protein name: COBRA-like protein 1

Ligands in cell-cell communication lists:
- Os06g0104300: listed by PlantPhoneDB; from orthologs
- Os09g0494200: listed by PlantPhoneDB; from orthologs